signalling > receptor kinases > leucine rich repeat V
Physcomitrium patens, MapMan bin assignment (MapMan 3, cosmoss V1.6)

Identifier: 30.2.5
Parent bin: signalling > receptor kinases

Genes assigned to this bin (9):
- Pp1s204_22V6.1
- Pp1s242_37V6.1
- Pp1s279_13V6.1
- Pp1s279_14V6.1
- Pp1s284_52V6.1
- Pp1s284_52V6.2
- Pp1s379_14V6.1
- Pp1s64_28V6.1
- Pp1s64_28V6.2
